Organism: Penicillium solitum. Proteins placed by automatic annotation (unreviewed entries).

Member: phosphatidylethanolamine N-methyltransferase (EC 2.1.1.17). Genes: PENSOL_c001G04718 (A0A1V6RR72)
  a 1,2-diacyl-sn-glycero-3-phosphoethanolamine + S-adenosyl-L-methionine = a 1,2-diacyl-sn-glycero-3-phospho-N-methylethanolamine + S-adenosyl-L-homocysteine + H(+) [RHEA:11164]
Member: phosphatidyl-N-methylethanolamine N-methyltransferase (EC 2.1.1.71). Genes: PENSOL_c016G03135 (A0A1V6R559)
  a 1,2-diacyl-sn-glycero-3-phospho-N-methylethanolamine + S-adenosyl-L-methionine = a 1,2-diacyl-sn-glycero-3-phospho-N,N-dimethylethanolamine + S-adenosyl-L-homocysteine + H(+) [RHEA:32735]
  a 1,2-diacyl-sn-glycero-3-phospho-N,N-dimethylethanolamine + S-adenosyl-L-methionine = a 1,2-diacyl-sn-glycero-3-phosphocholine + S-adenosyl-L-homocysteine + H(+) [RHEA:32739]

Pathway: phosphatidylcholine biosynthesis (phospholipid metabolism) in Penicillium solitum.
